Organism: Gossypium hirsutum. Proteins placed by automatic annotation (unreviewed entries).

Sub-pathway: L-threonine from L-aspartate
Step 1 of 5: aspartate kinase (EC 2.7.2.4). Genes: LOC107912377 (A0A1U8K0E3), LOC107924660 (A0A1U8L7W6), LOC107934909 (A0A1U8M837), LOC107935849 (A0A1U8MAT9)
  L-aspartate + ATP = 4-phospho-L-aspartate + ADP [RHEA:23776]
Step 1 of 5: aspartate kinase (EC 2.7.2.4); homoserine dehydrogenase (EC 1.1.1.3). Genes: LOC107909137 (A0A1U8JUW6), LOC107928365 (A0A1U8LKE8)
  L-aspartate + ATP = 4-phospho-L-aspartate + ADP [RHEA:23776]
  L-homoserine + NADP(+) = L-aspartate 4-semialdehyde + NADPH + H(+) [RHEA:15761]
Step 2 of 5: aspartate-semialdehyde dehydrogenase (EC 1.2.1.11). Genes: LOC107913502 (A0A1U8K511), LOC107920710 (A0A1U8KUB5), LOC107938728 (A0A1U8MPK4)
  L-aspartate 4-semialdehyde + phosphate + NADP(+) = 4-phospho-L-aspartate + NADPH + H(+) [RHEA:24284]
Step 3 of 5: homoserine dehydrogenase (EC 1.1.1.3). Genes: LOC107950318 (A0A1U8NP49)
  L-homoserine + NADP(+) = L-aspartate 4-semialdehyde + NADPH + H(+) [RHEA:15761]
Step 4 of 5: homoserine kinase (EC 2.7.1.39). Genes: LOC107908983 (A0A1U8JSP7)
  L-homoserine + ATP = O-phospho-L-homoserine + ADP + H(+) [RHEA:13985]
Step 5 of 5: threonine synthase (EC 4.2.3.1). Genes: LOC107897428 (A0A1U8IJN8), LOC107901092 (A0A1U8J1J0), LOC107958770 (A0A1U8PIJ1)
  O-phospho-L-homoserine + H2O = L-threonine + phosphate [RHEA:10840]

Not placed at a step:
Other members. Genes: LOC107907118 (A0A1U8JHS1), LOC107916403 (A0A1U8KJN9)

Pathway: L-threonine biosynthesis (amino-acid biosynthesis) in Gossypium hirsutum.
